Oxidoreductases: acting on superoxide as acceptor (EC 1.15) in the metabolic network rhea_MOUSE of Mus musculus (Mouse)

- superoxide dismutase: 2 superoxide + 2 H(+) <=> H2O2 + O2 [generic compartment 1]. Genes: Cygb or Sod1 or Sod3 or Sod2. EC 1.15.1.1
